Lipoprotein biosynthesis (signal peptide cleavage) in Clavibacter michiganensis subsp. michiganensis NCPPB 382

Class: Protein modification. Proteins placed by automatic annotation (unreviewed entries).

Other members. Genes: lspA (CMM_2058, A5CSQ0)
